Pathway: Alanine, aspartate and glutamate metabolism - Spirosoma aureum
KEGG pathway spib00250
Organism: Spirosoma aureum (Prokaryotes > Bacteria > Bacteroidota > Spirosoma)
Derived from the reference map by orthology, which does not show that the pathway is active here.
Class: Metabolism > Amino acid metabolism

Reactions
* Succinate semialdehyde => Succinate. Succinate semialdehyde + NAD+ + H2O <=> Succinate + NADH + H+ (R00713, EC 1.2.1.16). Catalysed by succinate-semialdehyde dehydrogenase / glutarate-semialdehyde dehydrogenase: G8759_33570, G8759_20960.
* Succinate semialdehyde => Succinate. Succinate semialdehyde + NADP+ + H2O <=> Succinate + NADPH + H+ (R00714, EC 1.2.1.16, 1.2.1.79). Catalysed by succinate-semialdehyde dehydrogenase / glutarate-semialdehyde dehydrogenase: G8759_33570, G8759_20960.
* L-Glutamate <=> Ammonia + 2-Oxoglutarate. L-Glutamate + NADP+ + H2O <=> 2-Oxoglutarate + Ammonia + NADPH + H+ (R00248, EC 1.4.1.13). Catalysed by glutamate synthase (NADPH) large chain: gltB (G8759_25700); glutamate synthase (NADPH) small chain: G8759_25705.
* L-Glutamine + 2-Oxoglutarate => L-Glutamate. 2 L-Glutamate + NADP+ <=> L-Glutamine + 2-Oxoglutarate + NADPH + H+ (R00114, EC 1.4.1.13). Catalysed by glutamate synthase (NADPH) large chain: gltB; glutamate synthase (NADPH) small chain: G8759_25705.
* L-Glutamate => L-Glutamine. ATP + L-Glutamate + Ammonia <=> ADP + Orthophosphate + L-Glutamine (R00253, EC 6.3.1.2). Catalysed by glutamine synthetase: G8759_06895, G8759_24655, G8759_24690.
* L-Glutamine => Ammonia + L-Glutamate. L-Glutamine + H2O <=> L-Glutamate + Ammonia (R00256, EC 3.5.1.2, 6.3.5.5). Catalysed by carbamoyl-phosphate synthase large subunit: carB (G8759_34765); carbamoyl-phosphate synthase small subunit: carA (G8759_00590); phosphoribosylformylglycinamidine synthase subunit PurQ / glutaminase: purQ (G8759_11040).
* L-Glutamine => Carbamoyl phosphate. 2 ATP + L-Glutamine + HCO3- + H2O <=> 2 ADP + Orthophosphate + L-Glutamate + Carbamoyl phosphate (R00575, EC 6.3.5.5). Catalysed by carbamoyl-phosphate synthase large subunit: carB; carbamoyl-phosphate synthase small subunit: carA.
* 2-Oxoglutaramate => 2-Oxoglutarate. 2-Oxoglutaramate + H2O <=> 2-Oxoglutarate + Ammonia (R00269, EC 3.5.1.3). Catalysed by omega-amidase: G8759_01460.
* L-Glutamine => D-Glucosamine 6-phosphate. L-Glutamine + D-Fructose 6-phosphate <=> L-Glutamate + D-Glucosamine 6-phosphate (R00768, EC 2.6.1.16). Catalysed by glutamine---fructose-6-phosphate transaminase (isomerizing): glmS (G8759_27850).
* L-Glutamine => 5-Phosphoribosylamine. 5-Phosphoribosylamine + Diphosphate + L-Glutamate <=> L-Glutamine + 5-Phospho-alpha-D-ribose 1-diphosphate + H2O (R01072, EC 2.4.2.14). Catalysed by amidophosphoribosyltransferase: G8759_26855.
* (S)-1-Pyrroline-5-carboxylate <=> L-Glutamate. (S)-1-Pyrroline-5-carboxylate + NAD+ + 2 H2O <=> L-Glutamate + NADH + H+ (R00707, EC 1.2.1.88). Catalysed by 1-pyrroline-5-carboxylate dehydrogenase: pruA (G8759_01835).
* (S)-1-Pyrroline-5-carboxylate <=> L-Glutamate. (S)-1-Pyrroline-5-carboxylate + NADP+ + 2 H2O <=> L-Glutamate + NADPH + H+ (R00708, EC 1.2.1.88). Catalysed by 1-pyrroline-5-carboxylate dehydrogenase: pruA.
* L-Alanine <=> Pyruvate. L-Alanine + 2-Oxoglutarate <=> Pyruvate + L-Glutamate (R00258, EC 2.6.1.2). Catalysed by alanine-synthesizing transaminase: G8759_15880.
* Pyruvate => L-Alanine. L-Alanine + NAD+ + H2O <=> Pyruvate + Ammonia + NADH + H+ (R00396, EC 1.4.1.1). Catalysed by alanine dehydrogenase: ald (G8759_30740), G8759_06925.
* 2-Oxosuccinamate => Oxaloacetate. 2-Oxosuccinamate + H2O <=> Oxaloacetate + Ammonia (R00348, EC 3.5.1.3). Catalysed by omega-amidase: G8759_01460.
* L-Aspartate <=> Oxaloacetate. L-Aspartate + 2-Oxoglutarate <=> Oxaloacetate + L-Glutamate (R00355, EC 2.6.1.1). Catalysed by aspartate aminotransferase: G8759_04740.
* L-Aspartate => Oxaloacetate. L-Aspartate + H2O + Oxygen <=> Oxaloacetate + Ammonia + Hydrogen peroxide (R00357, EC 1.4.3.16). Catalysed by L-aspartate oxidase: nadB (G8759_01085).
* L-Asparagine => L-Aspartate. L-Asparagine + H2O <=> L-Aspartate + Ammonia (R00485, EC 3.5.1.1). Catalysed by L-asparaginase: G8759_20195.
* L-Aspartate <=> L-Asparagine. ATP + L-Aspartate + L-Glutamine + H2O <=> AMP + Diphosphate + L-Asparagine + L-Glutamate (R00578, EC 6.3.5.4). Catalysed by asparagine synthase (glutamine-hydrolysing): G8759_15540, G8759_23535.
* L-Aspartate => N6-(1,2-Dicarboxyethyl)-AMP. GTP + IMP + L-Aspartate <=> GDP + Orthophosphate + N6-(1,2-Dicarboxyethyl)-AMP (R01135, EC 6.3.4.4). Catalysed by adenylosuccinate synthase: G8759_18405.
* N6-(1,2-Dicarboxyethyl)-AMP => Fumarate. N6-(1,2-Dicarboxyethyl)-AMP <=> Fumarate + AMP (R01083, EC 4.3.2.2). Catalysed by adenylosuccinate lyase: purB (G8759_00960).
* L-Aspartate => N-Carbamoyl-L-aspartate. Carbamoyl phosphate + L-Aspartate <=> Orthophosphate + N-Carbamoyl-L-aspartate (R01397, EC 2.1.3.2). Catalysed by aspartate carbamoyltransferase catalytic subunit: G8759_28465.
* L-Aspartate => N-(L-Arginino)succinate. ATP + L-Citrulline + L-Aspartate <=> AMP + Diphosphate + N-(L-Arginino)succinate (R01954, EC 6.3.4.5). Catalysed by argininosuccinate synthase: G8759_11245.
* N-(L-Arginino)succinate => Fumarate. N-(L-Arginino)succinate <=> Fumarate + L-Arginine (R01086, EC 4.3.2.1). Catalysed by argininosuccinate lyase: argH (G8759_27900).

Compounds on the reference map, across all species
Ammonia; Pyruvate; L-Glutamate; 2-Oxoglutarate; Oxaloacetate; L-Alanine; Succinate; L-Aspartate; L-Glutamine; Fumarate; L-Asparagine; Citrate; Carbamoyl phosphate; Succinate semialdehyde; 4-Aminobutanoate; D-Glucosamine 6-phosphate; D-Aspartate; N-Carbamoyl-L-aspartate; 2-Oxoglutaramate; N-Acetyl-L-aspartate; 2-Oxosuccinamate; 5-Phosphoribosylamine; N-(L-Arginino)succinate; N6-(1,2-Dicarboxyethyl)-AMP; (S)-1-Pyrroline-5-carboxylate; N-Acetylaspartylglutamate; beta-Citryl-L-glutamate; N-Acetylaspartylglutamylglutamate

Related pathways
* Glycolysis / Gluconeogenesis; Citrate cycle (TCA cycle); Arginine biosynthesis; Purine metabolism; Pyrimidine metabolism; Glycine, serine and threonine metabolism; Monobactam biosynthesis; Lysine biosynthesis; Arginine and proline metabolism; Histidine metabolism; beta-Alanine metabolism; Cyanoamino acid metabolism; D-Amino acid metabolism; Glutathione metabolism; Amino sugar and nucleotide sugar metabolism; Pyruvate metabolism; Glyoxylate and dicarboxylate metabolism; Butanoate metabolism; C5-Branched dibasic acid metabolism; Nicotinate and nicotinamide metabolism; Pantothenate and CoA biosynthesis; Porphyrin metabolism; Nitrogen metabolism
